Pathway: Sulfur metabolism - Enterococcus mundtii
KEGG pathway emu00920
Organism: Enterococcus mundtii (Prokaryotes > Bacteria > Bacilli > Enterococcus)
The steps and any description are KEGG's general ones. This genome's genes are matched to them by orthology.
Class: Metabolism > Energy metabolism

Sulfur is an essential element for life and the metabolism of organic sulfur compounds plays an important role in the global sulfur cycle. Sulfur occurs in various oxidation states ranging from +6 in sulfate to -2 in sulfide (H2S). Sulfate reduction can occur in both an energy consuming assimilatory pathway and an energy producing dissimilatory pathway. The assimilatory pathway, which is found in a wide range of organisms, produces reduced sulfur compounds for the biosynthesis of S-containing amino acids and does not lead to direct excretion of sulfide. In the dissimilatory pathway, which is restricted to obligatory anaerobic bacterial and archaeal lineages, sulfate (or sulfur) is the terminal electron acceptor of the respiratory chain producing large quantities of inorganic sulfide. Both pathways start from the activation of sulfate by reaction with ATP to form adenylyl sulfate (APS). In the assimilatory pathway APS is converted to 3'-phosphoadenylyl sulfate (PAPS) and then reduced to sulfite, and sulfite is further reduced to sulfide by the assimilatory sulfite reductase. In the dissimilatory pathway APS is directly reduced to sulfite, and sulfite is further reduced to sulfide by the dissimilatory sulfite reductase. The capacity for oxidation of sulfur is quite widespread among bacteria and archaea, comprising phototrophs and chemolithoautotrophs. The SOX (sulfur-oxidation) system is a well-known sulfur oxidation pathway and is found in both photosynthetic and non-photosynthetic sulfur-oxidizing bacteria. Green sulfur bacteria and purple sulfur bacteria carry out anoxygenic photosynthesis with reduced sulfur compounds such as sulfide and elemental sulfur, as well as thiosulfate (in some species with the SOX system), as the electron donor for photoautotrophic growth. In some chemolithoautotrophic sulfur oxidizers (such as Thiobacillus denitrificans), it has been suggested that dissimilatory sulfur reduction enzymes operate in the reverse direction, forming a sulfur oxidation pathway from sulfite to APS and then to sulfate.

Cysteine biosynthesis, serine => cysteine (module M00021, complete in this genome)
1. L-Serine => O-Acetyl-L-serine. L-Serine + Acetyl-CoA <=> O-Acetyl-L-serine + CoA (R00586, EC 2.3.1.30). Catalysed by serine O-acetyltransferase: cysE (EMQU_2767).
2. O-Acetyl-L-serine + Hydrogen sulfide => L-Cysteine. O-Acetyl-L-serine + Hydrogen sulfide <=> L-Cysteine + Acetate (R00897, EC 2.5.1.47). Catalysed by cysteine synthase: EMQU_1277, cysK (EMQU_0442).

Further reactions
* 3'-Phosphoadenylyl sulfate => Adenylyl sulfate. 3'-Phosphoadenylyl sulfate + H2O <=> Adenylyl sulfate + Orthophosphate (R00508, EC 3.1.3.7). Catalysed by bifunctional oligoribonuclease and PAP phosphatase NrnA: EMQU_0660.

Compounds on the reference map, across all species
Acetate; Succinate; 3'-Phosphoadenylyl sulfate; Adenosine 3',5'-bisphosphate; Sulfate; L-Serine; Acetaldehyde; Sulfur; Sulfite; L-Cysteine; L-Homocysteine; Adenylyl sulfate; Taurine; L-Homoserine; Hydrogen sulfide; Thiosulfate; Methanethiol; Dimethyl sulfide; O-Acetyl-L-serine; O-Succinyl-L-homoserine; Trithionate; Tetrathionate; 2-(Methylthio)ethanesulfonate; S,S-Dimethyl-beta-propiothetin; 3-(Methylthio)propanoate; Dimethyl sulfone; Dimethyl sulfoxide; Methanesulfonic acid; Alkanesulfonate; S-Sulfanylglutathione; Polysulfide; 3-(Methylthio)propanoyl-CoA; 3-(Methylthio)acryloyl-CoA; Protein-trisulfide

Modules complete in this genome
* Cysteine biosynthesis, serine => cysteine (M00021)

Related pathways
* Glycine, serine and threonine metabolism; Cysteine and methionine metabolism; Methane metabolism
